# Alanine, aspartate and glutamate metabolism - Thermoanaerobacter mathranii
KEGG pathway tmt00250
Organism: Thermoanaerobacter mathranii (Prokaryotes > Bacteria > Clostridia > Thermoanaerobacter)
Genes are placed on KEGG's reference pathway by orthology. The organism may not use every step.
Class: Metabolism > Amino acid metabolism

Reactions
L-Glutamate <=> Ammonia + 2-Oxoglutarate. L-Glutamate + NAD+ + H2O <=> 2-Oxoglutarate + Ammonia + NADH + H+ (R00243, EC 1.4.1.2). Catalysed by glutamate dehydrogenase: Tmath_1192.
L-Glutamate <=> Ammonia + 2-Oxoglutarate. L-Glutamate + NADP+ + H2O <=> 2-Oxoglutarate + Ammonia + NADPH + H+ (R00248, EC 1.4.1.13). Catalysed by glutamate synthase (NADPH) small chain: Tmath_0614, Tmath_2096.
L-Glutamine + 2-Oxoglutarate => L-Glutamate. 2 L-Glutamate + NADP+ <=> L-Glutamine + 2-Oxoglutarate + NADPH + H+ (R00114, EC 1.4.1.13). Catalysed by glutamate synthase (NADPH) small chain: Tmath_0614, Tmath_2096.
L-Glutamate => L-Glutamine. ATP + L-Glutamate + Ammonia <=> ADP + Orthophosphate + L-Glutamine (R00253, EC 6.3.1.2). Catalysed by glutamine synthetase: Tmath_0821, Tmath_1325.
L-Glutamine => Ammonia + L-Glutamate. L-Glutamine + H2O <=> L-Glutamate + Ammonia (R00256, EC 3.5.1.2, 6.3.5.5). Catalysed by carbamoyl-phosphate synthase large subunit: Tmath_2085; carbamoyl-phosphate synthase small subunit: Tmath_2086; phosphoribosylformylglycinamidine synthase subunit PurQ / glutaminase: Tmath_0632.
L-Glutamine => Carbamoyl phosphate. 2 ATP + L-Glutamine + HCO3- + H2O <=> 2 ADP + Orthophosphate + L-Glutamate + Carbamoyl phosphate (R00575, EC 6.3.5.5). Catalysed by carbamoyl-phosphate synthase large subunit: Tmath_2085; carbamoyl-phosphate synthase small subunit: Tmath_2086.
L-Glutamine => D-Glucosamine 6-phosphate. L-Glutamine + D-Fructose 6-phosphate <=> L-Glutamate + D-Glucosamine 6-phosphate (R00768, EC 2.6.1.16). Catalysed by glutamine---fructose-6-phosphate transaminase (isomerizing): Tmath_1867.
L-Glutamine => 5-Phosphoribosylamine. 5-Phosphoribosylamine + Diphosphate + L-Glutamate <=> L-Glutamine + 5-Phospho-alpha-D-ribose 1-diphosphate + H2O (R01072, EC 2.4.2.14). Catalysed by amidophosphoribosyltransferase: Tmath_0634.
Pyruvate => L-Alanine. L-Alanine + NAD+ + H2O <=> Pyruvate + Ammonia + NADH + H+ (R00396, EC 1.4.1.1). Catalysed by alanine dehydrogenase: Tmath_0194.
L-Aspartate <=> Oxaloacetate. L-Aspartate + 2-Oxoglutarate <=> Oxaloacetate + L-Glutamate (R00355, EC 2.6.1.1). Catalysed by aspartate aminotransferase: Tmath_1214.
L-Aspartate => Fumarate. L-Aspartate <=> Fumarate + Ammonia (R00490, EC 4.3.1.1). Catalysed by aspartate ammonia-lyase: Tmath_2064.
L-Aspartate <=> L-Asparagine. ATP + L-Aspartate + L-Glutamine + H2O <=> AMP + Diphosphate + L-Asparagine + L-Glutamate (R00578, EC 6.3.5.4). Catalysed by asparagine synthase (glutamine-hydrolysing): Tmath_0569, Tmath_0905.
L-Aspartate => N6-(1,2-Dicarboxyethyl)-AMP. GTP + IMP + L-Aspartate <=> GDP + Orthophosphate + N6-(1,2-Dicarboxyethyl)-AMP (R01135, EC 6.3.4.4). Catalysed by adenylosuccinate synthase: Tmath_2231.
N6-(1,2-Dicarboxyethyl)-AMP => Fumarate. N6-(1,2-Dicarboxyethyl)-AMP <=> Fumarate + AMP (R01083, EC 4.3.2.2). Catalysed by adenylosuccinate lyase: Tmath_1213.
L-Aspartate => N-Carbamoyl-L-aspartate. Carbamoyl phosphate + L-Aspartate <=> Orthophosphate + N-Carbamoyl-L-aspartate (R01397, EC 2.1.3.2). Catalysed by aspartate carbamoyltransferase catalytic subunit: Tmath_1387.
L-Aspartate => N-(L-Arginino)succinate. ATP + L-Citrulline + L-Aspartate <=> AMP + Diphosphate + N-(L-Arginino)succinate (R01954, EC 6.3.4.5). Catalysed by argininosuccinate synthase: Tmath_2084.
N-(L-Arginino)succinate => Fumarate. N-(L-Arginino)succinate <=> Fumarate + L-Arginine (R01086, EC 4.3.2.1). Catalysed by argininosuccinate lyase: Tmath_2083.
